AMP biosynthesis via de novo pathway in Sporisorium reilianum SRZ2

Class: Purine metabolism. Proteins placed by automatic annotation (unreviewed entries).

Sub-pathway: AMP from IMP
Step 1 of 2: adenylosuccinate synthase (EC 6.3.4.4). Genes: sr14753 (E6ZMK7)
  IMP + L-aspartate + GTP = N(6)-(1,2-dicarboxyethyl)-AMP + GDP + phosphate + 2 H(+) [RHEA:15753]
Step 2 of 2: adenylosuccinate lyase (EC 4.3.2.2). Genes: sr10871 (E6ZVD0)
  N(6)-(1,2-dicarboxyethyl)-AMP = fumarate + AMP [RHEA:16853]
  (2S)-2-[5-amino-1-(5-phospho-beta-D-ribosyl)imidazole-4-carboxamido]succinate = 5-amino-1-(5-phospho-beta-D-ribosyl)imidazole-4-carboxamide + fumarate [RHEA:23920]
